Pathway: Carbapenem biosynthesis - Vagococcus luciliae
KEGG pathway vlc00332
Organism: Vagococcus luciliae (Prokaryotes > Bacteria > Bacilli > Vagococcus)
Derived from the reference map by orthology, which does not show that the pathway is active here.
Class: Metabolism > Biosynthesis of other secondary metabolites

[Reactions]
  L-Glutamate => L-Glutamyl 5-phosphate. ATP + L-Glutamate <=> ADP + L-Glutamyl 5-phosphate (R00239, EC 2.7.2.11). Catalysed by glutamate 5-kinase: proB (G314FT_07500).
  L-Glutamyl 5-phosphate => L-Glutamate 5-semialdehyde. L-Glutamate 5-semialdehyde + Orthophosphate + NADP+ <=> L-Glutamyl 5-phosphate + NADPH + H+ (R03313, EC 1.2.1.41). Catalysed by glutamate-5-semialdehyde dehydrogenase: proA (G314FT_07490).
